RNA processing > pre-RNA splicing > spliceosome assembly and disassembly > RNA helicase activities > RNA helicase (Prp2)
Cucumis sativus, MapMan bin assignment (MapMan store resource 536)

Identifier: 16.1.5.1.4
Parent bin: RNA processing > pre-RNA splicing > spliceosome assembly and disassembly > RNA helicase activities

Genes assigned to this bin (1):
- csav3_1g002800
